AGORA2 Campylobacter sputorum bv faecalis CCUG 20703: Heme synthesis
Organism: Campylobacter sputorum bv faecalis CCUG 20703
8 reactions and 7 genes.

1. Ferrochelatase, Cytosol (FCLTc)
   Fe2+ + Protoporphyrin -> 2 H+ + Protoheme  (cytosol)
   Genes: CSF_RS05895

2. glutamate-1-semialdehyde aminotransferase (G1SAT), EC 5.4.3.8
   L-Glutamate 1-semialdehyde <-> 5-Amino-4-oxopentanoate  (cytosol)
   Genes: CSF_RS02660

3. Porphobilinogen Synthase (PPBNGS), EC 4.2.1.24
   2 5-Amino-4-oxopentanoate -> 2 H2O + H+ + Porphobilinogen  (cytosol)
   Genes: CSF_RS06580

4. Hydroxymethylbilane Synthase (HMBS), EC 2.5.1.61, 4.3.1.8
   H2O + 4 Porphobilinogen -> Hydroxymethylbilane + 4 Ammonium  (cytosol)
   Genes: CSF_RS03845

5. Uroporphyrinogen-Iii Synthase (UPP3S), EC 4.2.1.75
   Hydroxymethylbilane -> H2O + Uroporphyrinogen III  (cytosol)
   Genes: CSF_RS05145

6. Uroporphyrinogen Decarboxylase (Uroporphyrinogen Iii) (UPPDC1), EC 4.1.1.37
   4 H+ + Uroporphyrinogen III -> 4 CO2 + Coproporphyrinogen III  (cytosol)
   Genes: CSF_RS07730

7. Coproporphyrinogen Oxidase (O2 Required) (CPPPGO), EC 1.3.3.3
   Coproporphyrinogen III + 2 H+ + O2 -> 2 CO2 + 2 H2O + Protoporphyrinogen IX  (cytosol)
   Genes: CSF_RS02200

8. uroporphyrinogen decarboxylase (uroporphyrinogen I) (UPPDC2b), EC 4.1.1.37
   UroporphyrinogenI + 4 H+ -> 4 CO2 + Coproporphyrinogen I  (cytosol)
   Genes: CSF_RS07730

Genes: CSF_RS02200, CSF_RS05895, CSF_RS02660, CSF_RS03845, CSF_RS06580, CSF_RS05145, CSF_RS07730